AGORA2 Helicobacter pullorum MIT 98 5489: Pyruvate metabolism
Organism: Helicobacter pullorum MIT 98 5489
8 reactions and 13 genes.
Reactions are grouped by the subsystem they have in other AGORA2 strains.

1. Acetyl-CoA:carbon-dioxide ligase (ADP-forming), EC 6.4.1.2
   Acetyl-CoA + Carboxybiotin-carboxyl-carrier protein → Holocarboxylase (biotin covalent bound to Lys residue of apoC) + Malonyl-CoA  (cytoplasm)
   Genes: 537972.5.peg.675 and 537972.5.peg.939
   MetaNetX MNXR48676

2. acetate kinase, EC 2.7.2.1
   Acetate + ATP ⇌ Acetyl phosphate + ADP  (cytoplasm)
   Genes: 537972.5.peg.1836
   MetaNetX MNXR390

3. phosphotransacetylase, EC 2.3.1.8
   Acetyl-CoA + phosphate ⇌ Acetyl phosphate + CoA  (cytoplasm)
   Genes: 537972.5.peg.1835
   MetaNetX MNXR4502

4. alcohol dehydrogenase (glycerol), EC 1.1.1.1
   D-Glyceraldehyde + H+ + NADH ⇌ Glycerol + NAD+  (cytoplasm)
   Genes: 537972.5.peg.1484 or 537972.5.peg.659
   MetaNetX MNXR68334

5. Hydroxyacylglutathione Hydrolase, EC 3.1.2.6
   H2O + (R)-S-lactoylglutathionate(1-) → Reduced glutathione + H+ + D-lactate  (cytoplasm)
   Genes: 537972.5.peg.1122
   Rhea 25248; KEGG R01736; MetaNetX MNXR100353

6. Malic Enzyme (NADP), EC 1.1.1.40
   L-malate + NADP+ → CO2 + NADPH + Pyruvate  (cytoplasm)
   Genes: 537972.5.peg.323
   Rhea 18256; KEGG R00216; MetaNetX MNXR101443

7. Pyruvate-flavodoxin oxidoreductase (EC 1.2.7.-), EC 1.2.7.1
   Acetyl-CoA + CO2 + Reduced ferredoxin ⇌ CoA + Oxidized ferredoxin + H+ + Pyruvate  (cytoplasm)
   Genes: 537972.5.peg.849 and 537972.5.peg.850 and 537972.5.peg.851 and 537972.5.peg.852
   MetaNetX MNXR84837

8. phosphoenolpyruvate carboxylase, reversible, EC 4.1.1.31
   H+ + Oxaloacetate + phosphate ⇌ CO2 + H2O + Phosphoenolpyruvate  (cytoplasm)
   Genes: 537972.5.peg.855
   MetaNetX MNXR4381